Organism: Mus musculus (translated from human by orthology)

Regulation collected from pathway and interaction resources:
- Akt1 (RAC-alpha serine/threonine-protein kinase) activates [this gene product] [PhosphoSite, SIGNOR; PMID 25378391]
- Phosphorylation at Thr97 by Akt1 [PhosphoSite, SIGNOR; PMID 25378391]
- Binding partners, no direction known: Eef1g [HPRD, SPIKE; PMID 16169070]; Eif4ebp1 [HPRD, SPIKE; PMID 16169070]; Gnb5 [HPRD, SPIKE; PMID 16169070]; [this gene product] [HINT, HPRD; PMID 18823933, 8626466]

Target: Mvd
Identifier: Q99JF5
Protein name: Diphosphomevalonate decarboxylase